A KEGG organism pathway
Organism: Niveibacterium terrae (Prokaryotes > Bacteria > Betaproteobacteria > Niveibacterium)
Derived from the reference map by orthology, which does not show that the pathway is active here.
Only part of this genome's gene assignments is listed here.

Reactions:
4-Hydroxybenzoate + all-trans-Polyprenyl diphosphate => 4-Hydroxy-3-polyprenylbenzoate. all-trans-Polyprenyl diphosphate + 4-Hydroxybenzoate <=> 4-Hydroxy-3-polyprenylbenzoate + Diphosphate (R05000, EC 2.5.1.39). Catalysed by 4-hydroxybenzoate polyprenyltransferase: ubiA (ACHFB9_03985).
2-Polyprenyl-6-hydroxyphenol => 2-Polyprenyl-6-methoxyphenol. 2-Polyprenyl-6-hydroxyphenol + S-Adenosyl-L-methionine <=> 2-Polyprenyl-6-methoxyphenol + S-Adenosyl-L-homocysteine (R08769, EC 2.1.1.222). Catalysed by 2-polyprenyl-6-hydroxyphenyl methylase / 3-demethylubiquinone-9 3-methyltransferase: ubiG (ACHFB9_13040).
3-Demethylubiquinol => Ubiquinol. S-Adenosyl-L-methionine + 3-Demethylubiquinol <=> S-Adenosyl-L-homocysteine + Ubiquinol (R12657, EC 2.1.1.64). Catalysed by 2-polyprenyl-6-hydroxyphenyl methylase / 3-demethylubiquinone-9 3-methyltransferase: ubiG.

This pathway is Ubiquinone and other terpenoid-quinone biosynthesis - Niveibacterium terrae.
KEGG pathway ntb00130
Class: Metabolism > Metabolism of cofactors and vitamins

Modules complete in this genome:
Ubiquinone biosynthesis, prokaryotes, chorismate (+ polyprenyl-PP) => ubiquinol (M00117)
